Gut microbiome atlas model msp_0867: Amino sugar and nucleotide sugar metabolism
Organism: unclassified Clostridiales 5 (metagenomic species pangenome msp_0867)
14 reactions.
The model file names no subsystems; reactions are grouped by the subsystem or pathway that their identifiers have in BiGG, VMH, KEGG or MetaCyc, so a group may be only a fragment of its pathway.

reaction | equation | compartment | EC | gene rule | PMID
Hexosaminidase | H2O + Chitobiose -> 2 N-Acetyl-D-glucosamine | cytosol | 3.2.1.52 | - | -
N-Acyl-D-glucosamine 2-epimerase | N-Acetyl-D-glucosamine <-> N-Acetyl-D-mannosamine | cytosol | 5.1.3.8 | - | -
N-Acetylneuraminate pyruvate-lyase | Neu5Ac <-> Pyruvate + N-Acetyl-D-mannosamine | cytosol | 4.1.3.3 | - | -
ATP:D-galacturonate 1-phosphotransferase | ATP + D-Galacturonate -> ADP + D-Galacturonate 1-phosphate | cytosol | 2.7.1.44 | - | -
N-Acetyl-D-glucosamine-6-phosphate amidohydrolase | H2O + N-Acetyl-D-glucosamine 6-phosphate -> Acetate + D-Glucosamine phosphate | cytosol | 3.5.1.25 | - | -
D-Glucosamine-6-phosphate ketol-isomerase(deaminating) | H2O + D-Glucosamine phosphate <-> NH3 + D-fructose-6-phosphate | cytosol | 3.5.99.6 | - | -
D-Glucosamine 1-phosphate 1,6-phosphomutase | D-Glucosamine1-phosphate <-> D-Glucosamine phosphate | cytosol | 5.4.2.10, 5.4.2.2 | - | -
Acetyl-CoA:D-glucosamine-1-phosphate N-acetyltransferase | Acetyl-CoA + D-Glucosamine1-phosphate -> CoA + H+ + N-Acetyl-D-glucosamine1-phosphate | cytosol | 2.3.1.157, 2.3.1.4 | - | -
UTP:N-acetyl-alpha-D-glucosamine-1-phosphate uridylyltransferase | UTP + N-Acetyl-D-glucosamine1-phosphate <-> PPi + UDP-N-acetylglucosamine | cytosol | 2.7.7.23 | - | -
UDP-N-acetyl-D-glucosamine 2-epimerase | UDP-N-acetylglucosamine <-> UDP-N-acetyl-D-mannosamine | cytosol | 5.1.3.14 | - | -
rxn01953 | H2O + UDP-N-acetyl-D-mannosamine -> UDP + N-Acetyl-D-mannosamine | cytosol | 3.1.4.-, 5.1.3.14 | - | -
Phosphoenolpyruvate:UDP-N-acetyl-D-glucosamine | UDP-N-acetylglucosamine + Phosphoenolpyruvate <-> Phosphate + H+ + UDP-N-acetylglucosamine enolpyruvate | cytosol | 2.5.1.7 | - | -
UDP-N-acetylmuramate:NADP+ oxidoreductase | NADH + H+ + UDP-N-acetylglucosamine enolpyruvate -> NAD + UDP-MurNAc | cytosol | 1.1.1.158 | - | -
UDP-N-acetylmuramate:NADP+ oxidoreductase | NADPH + H+ + UDP-N-acetylglucosamine enolpyruvate -> NADP + UDP-MurNAc | cytosol | 1.1.1.158 | - | -